Disease: oculopharyngodistal myopathy 4
Species: Mus musculus
Database: Rat Genome Database disease ontology annotations
Description: An oculopharyngodistal myopathy that is characterized by progressive ptosis, ophthalmoparesis, facial and masseter weakness, and muscle weakness of the distal limbs and that has material basis in heterozygous trinucleotide repeat expansion (CGG) in the 5-prime untranslated region (UTR) of the RILPL1 gene on chromosome 12q24.
Identifier: DOID:0081300
Synonyms: OPDM4
Parent terms: is a autosomal dominant disease; is a oculopharyngodistal myopathy
Evidence codes: ISO sequence orthology

Genes annotated directly (1):
- Rilpl1 (Rab interacting lysosomal protein-like 1): ISO from OMIM; ISO from ClinVar PMID:25741868
